Pathway: N-Glycan biosynthesis - Rhinolophus ferrumequinum (greater horseshoe bat)
KEGG pathway rfq00510
Organism: Rhinolophus ferrumequinum (greater horseshoe bat) (Eukaryotes > Animals > Mammals > Chiroptera)
Derived from the reference map by orthology, which does not show that the pathway is active here.
Class: Metabolism > Glycan biosynthesis and metabolism

## N-glycan precursor biosynthesis (module M00055, complete in this genome)
1. Dolichyl phosphate => N-Acetyl-D-glucosaminyldiphosphodolichol. UDP-N-acetyl-alpha-D-glucosamine + Dolichyl phosphate <=> UMP + N-Acetyl-D-glucosaminyldiphosphodolichol (R05969, EC 2.7.8.15). Catalysed by UDP-N-acetylglucosamine--dolichyl-phosphate N-acetylglucosaminephosphotransferase: DPAGT1 (117031183).
2. N-Acetyl-D-glucosaminyldiphosphodolichol => N,N'-Chitobiosyldiphosphodolichol. UDP-N-acetyl-D-glucosamine + N-Acetyl-D-glucosaminyldiphosphodolichol <=> UDP + N,N'-Chitobiosyldiphosphodolichol (R05970, EC 2.4.1.141). Catalysed by beta-1,4-N-acetylglucosaminyltransferase: ALG13 (117021723), 117033034; beta-1,4-N-acetylglucosaminyltransferase: ALG14 (117014436).
3. N,N'-Chitobiosyldiphosphodolichol => (GlcNAc)2 (Man)1 (PP-Dol)1. GDP-D-mannose + N,N'-Chitobiosyldiphosphodolichol <=> GDP + G00003 (R05972, EC 2.4.1.142). Catalysed by beta-1,4-mannosyltransferase: ALG1 (117019721).
4. (GlcNAc)2 (Man)1 (PP-Dol)1 => (GlcNAc)2 (Man)2 (PP-Dol)1. GDP-D-mannose + G00003 <=> GDP + G00004 (R05973, EC 2.4.1.132). Catalysed by alpha-1,3/alpha-1,6-mannosyltransferase: ALG2 (117032213).
5. (GlcNAc)2 (Man)2 (PP-Dol)1 => (GlcNAc)2 (Man)3 (PP-Dol)1. GDP-D-mannose + G00004 <=> GDP + G00005 (R06238, EC 2.4.1.257). Catalysed by alpha-1,3/alpha-1,6-mannosyltransferase: ALG2.
6. (GlcNAc)2 (Man)3 (PP-Dol)1 => (GlcNAc)2 (Man)4 (PP-Dol)1. G00005 + GDP-D-mannose <=> G10526 + GDP (R06127, EC 2.4.1.131). Catalysed by alpha-1,2-mannosyltransferase: ALG11 (117021678).
7. (GlcNAc)2 (Man)4 (PP-Dol)1 => (GlcNAc)2 (Man)5 (PP-Dol)1. G10526 + GDP-D-mannose <=> G00006 + GDP (R06128, EC 2.4.1.131). Catalysed by alpha-1,2-mannosyltransferase: ALG11.
8. (GlcNAc)2 (Man)5 (PP-Dol)1 => (GlcNAc)2 (Man)6 (PP-Dol)1. Dolichyl phosphate D-mannose + G00006 <=> Dolichyl phosphate + G10595 (R06258, EC 2.4.1.258). Catalysed by alpha-1,3-mannosyltransferase: ALG3 (117011661).
9. (GlcNAc)2 (Man)6 (PP-Dol)1 => (GlcNAc)2 (Man)7 (PP-Dol)1. Dolichyl phosphate D-mannose + G10595 <=> Dolichyl phosphate + G10596 (R06259, EC 2.4.1.259). Catalysed by alpha-1,2-mannosyltransferase: ALG9 (117030371).
10. (GlcNAc)2 (Man)7 (PP-Dol)1 => (GlcNAc)2 (Man)8 (PP-Dol)1. Dolichyl phosphate D-mannose + G10596 <=> Dolichyl phosphate + G10597 (R06260, EC 2.4.1.260). Catalysed by alpha-1,6-mannosyltransferase: ALG12 (117028108).
11. (GlcNAc)2 (Man)8 (PP-Dol)1 => (GlcNAc)2 (Man)9 (PP-Dol)1. Dolichyl phosphate D-mannose + G10597 <=> Dolichyl phosphate + G00007 (R06261, EC 2.4.1.261). Catalysed by alpha-1,2-mannosyltransferase: ALG9.
12. From the substrate of step 1: Dolichyl phosphate => Dolichyl beta-D-glucosyl phosphate. UDP-glucose + Dolichyl phosphate <=> UDP + Dolichyl beta-D-glucosyl phosphate (R01005, EC 2.4.1.117). Catalysed by dolichyl-phosphate beta-glucosyltransferase: ALG5 (117021751).
13. Dolichyl beta-D-glucosyl phosphate + (GlcNAc)2 (Man)9 (PP-Dol)1 => (Glc)1 (GlcNAc)2 (Man)9 (PP-Dol)1. Dolichyl D-glucosyl phosphate + G00007 <=> Dolichyl phosphate + G10598 (R06262, EC 2.4.1.267). Catalysed by alpha-1,3-glucosyltransferase: ALG6 (117027655).
14. (Glc)1 (GlcNAc)2 (Man)9 (PP-Dol)1 => (Glc)2 (GlcNAc)2 (Man)9 (PP-Dol)1. Dolichyl D-glucosyl phosphate + G10598 <=> Dolichyl phosphate + G10599 (R06263, EC 2.4.1.265). Catalysed by alpha-1,3-glucosyltransferase: ALG8 (117031059).
15. (Glc)2 (GlcNAc)2 (Man)9 (PP-Dol)1 => (Glc)3 (GlcNAc)2 (Man)9 (PP-Dol)1. Dolichyl D-glucosyl phosphate + G10599 <=> Dolichyl phosphate + G00008 (R06264, EC 2.4.1.256). Catalysed by alpha-1,2-glucosyltransferase: ALG10 (117028609), 117033946.

## N-glycan biosynthesis, complex type (module M00075, complete in this genome)
1. (GlcNAc)3 (Man)5 (Asn)1 => (GlcNAc)3 (Man)3 (Asn)1. G00013 + 2 H2O <=> G00014 + 2 alpha-D-Mannose (R05984, EC 3.2.1.114). Catalysed by alpha-mannosidase II: MAN2A2 (117018934), MAN2A1 (117024814).
2. (GlcNAc)3 (Man)3 (Asn)1 => (GlcNAc)4 (Man)3 (Asn)1. UDP-N-acetyl-D-glucosamine + G00014 <=> UDP + G00015 (R05985, EC 2.4.1.143). Catalysed by alpha-1,6-mannosyl-glycoprotein beta-1,2-N-acetylglucosaminyltransferase: MGAT2 (117023816).
3. (GlcNAc)4 (Man)3 (Asn)1 => (GlcNAc)5 (Man)3 (Asn)1. UDP-N-acetyl-D-glucosamine + G00015 <=> UDP + G00019 (R05986, EC 2.4.1.144). Catalysed by beta-1,4-mannosyl-glycoprotein beta-1,4-N-acetylglucosaminyltransferase: MGAT3 (117028532).
4. From the product of step 2: (GlcNAc)4 (Man)3 (Asn)1 => (GlcNAc)5 (Man)3 (Asn)1. UDP-N-acetyl-D-glucosamine + G00015 <=> UDP + G00020 (R05987, EC 2.4.1.145). Catalysed by alpha-1,3-mannosylglycoprotein beta-1,4-N-acetylglucosaminyltransferase A/B: MGAT4B (117016796), MGAT4A (117033458), MGAT4D (117038007).
5. (GlcNAc)5 (Man)3 (Asn)1 => (GlcNAc)6 (Man)3 (Asn)1. UDP-N-acetyl-D-glucosamine + G00020 <=> UDP + G00021 (R05991, EC 2.4.1.155). Catalysed by alpha-1,3(6)-mannosylglycoprotein beta-1,6-N-acetyl-glucosaminyltransferase: MGAT5 (117026018); mannosyl alpha-1,6-glycoprotein beta-1,6-N-acetyl-glucosaminyltransferase, isozyme B: MGAT5B (117014050).
6. (GlcNAc)6 (Man)3 (Asn)1 => (GlcNAc)7 (Man)3 (Asn)1. UDP-N-acetyl-D-glucosamine + G00021 <=> UDP + G00022 (R05992, EC 2.4.1.201). Catalysed by alpha-1,3-mannosylglycoprotein beta-1,4-N-acetylglucosaminyltransferase C: MGAT4C (117028036).
7. From the product of step 2: (GlcNAc)4 (Man)3 (Asn)1 => Core fucose. GDP-L-fucose + G00015 <=> GDP + Core fucose (R05988, EC 2.4.1.68). Catalysed by glycoprotein 6-alpha-L-fucosyltransferase: FUT8 (117023485).
8. Core fucose => (Gal)2 (GlcNAc)4 (LFuc)1 (Man)3 (Asn)1. 2 UDP-D-galactose + Core fucose <=> 2 UDP + G00017 (R05989, EC 2.4.1.38). Catalysed by beta-1,4-galactosyltransferase 1: B4GALT1 (117032000); beta-1,4-galactosyltransferase 2: B4GALT2 (117027748); beta-1,4-galactosyltransferase 3: B4GALT3 (117014404).
9. (Gal)2 (GlcNAc)4 (LFuc)1 (Man)3 (Asn)1 => DS 3. 2 CMP-N-acetylneuraminate + G00017 <=> 2 CMP + DS 3 (R05990, EC 2.4.3.1). Catalysed by beta-galactoside alpha-2,6-sialyltransferase (sialyltransferase 1): ST6GAL1 (117034495).

## N-glycan precursor trimming (module M00073, complete in this genome)
1. (Glc)3 (GlcNAc)2 (Man)9 (Asn)1 => (Glc)2 (GlcNAc)2 (Man)9 (Asn)1. H2O + G00009 <=> beta-D-Glucose + G00171 (R05979, EC 3.2.1.106). Catalysed by mannosyl-oligosaccharide glucosidase: MOGS (117032934).
2. (Glc)2 (GlcNAc)2 (Man)9 (Asn)1 => (Glc)1 (GlcNAc)2 (Man)9 (Asn)1. H2O + G00171 <=> D-Glucose + G00010 (R05980, EC 3.2.1.207). Catalysed by mannosyl-oligosaccharide alpha-1,3-glucosidase: GANAB (117030268).
3. (Glc)1 (GlcNAc)2 (Man)9 (Asn)1 => (GlcNAc)2 (Man)9 (Asn)1. H2O + G00010 <=> D-Glucose + G00011 (R05981, EC 3.2.1.207). Catalysed by mannosyl-oligosaccharide alpha-1,3-glucosidase: GANAB.
4. (GlcNAc)2 (Man)9 (Asn)1 => (GlcNAc)2 (Man)8 (Asn)1. H2O + G00011 <=> D-Mannose + G10694 (R06722, EC 3.2.1.209). Catalysed by endoplasmic reticulum Man9GlcNAc2 1,2-alpha-mannosidase: MAN1B1 (117032113).
5. (GlcNAc)2 (Man)8 (Asn)1 => (GlcNAc)2 (Man)5 (Asn)1. G10694 + 3 H2O <=> G00012 + 3 D-Mannose (R12479, EC 3.2.1.113). Catalysed by mannosyl-oligosaccharide alpha-1,2-mannosidase: MAN1A2 (117014636), MAN1A1 (117019109), MAN1C1 (117026537).

## Further reactions
  (Glc)3 (GlcNAc)2 (Man)9 (PP-Dol)1 + Protein asparagine => Dolichyl diphosphate + (Glc)3 (GlcNAc)2 (Man)9 (Asn)1. Protein asparagine + G00008 <=> Dolichyl diphosphate + G00009 (R05976, EC 2.4.99.18). Catalysed by dolichyl-diphosphooligosaccharide---protein glycosyltransferase: STT3A (117017611), STT3B (117036964); dolichyl-diphosphooligosaccharide---protein glycosyltransferase subunit 1 (ribophorin I): RPN1 (117011770); dolichyl-diphosphooligosaccharide---protein glycosyltransferase subunit 2 (ribophorin II): RPN2 (117015967); dolichyl-diphosphooligosaccharide---protein glycosyltransferase subunit DAD1/OST2: DAD1 (117024015); dolichyl-diphosphooligosaccharide---protein glycosyltransferase subunit DDOST/WBP1: DDOST (117026728); dolichyl-diphosphooligosaccharide---protein glycosyltransferase subunit MAGT1/TUSC3: TUSC3 (117021724), MAGT1 (117029365); oligosaccharyltransferase complex subunit OSTC: OSTC (117022477); transmembrane protein 258: TMEM258 (117030882); dolichyl-diphosphooligosaccharide--protein glycosyltransferase subunit KCP2: KRTCAP2 (117014305).
  Dolichol => Dolichyl phosphate. CTP + Dolichol <=> CDP + Dolichyl phosphate (R01018, EC 2.7.1.108). Catalysed by dolichol kinase: DOLK (117031618).
  GDP-mannose + Dolichyl phosphate => Dolichyl phosphate D-mannose. GDP-mannose + Dolichyl phosphate <=> GDP + Dolichyl phosphate D-mannose (R01009, EC 2.4.1.83). Catalysed by dolichol-phosphate mannosyltransferase: DPM1 (117015879); dolichol phosphate-mannose biosynthesis regulatory protein: 117020758, DPM2 (117031658); dolichol-phosphate mannosyltransferase subunit 3: DPM3 (117014778).
  (GlcNAc)2 (Man)5 (Asn)1 => (GlcNAc)3 (Man)5 (Asn)1. UDP-N-acetyl-D-glucosamine + G00012 <=> UDP + G00013 (R05983, EC 2.4.1.101). Catalysed by alpha-1,3-mannosyl-glycoprotein beta-1,2-N-acetylglucosaminyltransferase: MGAT1 (117016653).
  Dolichyl diphosphate => Dolichyl phosphate. Dolichyl diphosphate + H2O <=> Dolichyl phosphate + Orthophosphate (R01004, EC 3.6.1.43). Catalysed by dolichyldiphosphatase: DOLPP1 (117032375).
  Polyprenol => Dolichol. Dolichol + NADP+ <=> Polyprenol + NADPH + H+ (R12299, EC 1.3.1.94). Catalysed by 3-oxo-5-alpha-steroid 4-dehydrogenase 3 / polyprenol reductase: SRD5A3 (117022239).
  Polyprenol => ditrans,polycis-Polyprenal. Polyprenol + NAD+ <=> ditrans,polycis-Polyprenal + NADH + H+ (R13402, EC 1.1.1.441). Catalysed by polyprenol dehydrogenase [NAD(P)H]: DHRSX (117022994).
  ditrans,polycis-Polyprenal => Dolichal. Dolichal + NADP+ <=> ditrans,polycis-Polyprenal + NADPH + H+ (R13444, EC 1.3.1.94). Catalysed by 3-oxo-5-alpha-steroid 4-dehydrogenase 3 / polyprenol reductase: SRD5A3.
  Dolichal => Dolichol. Dolichol + NADP+ <=> Dolichal + NADPH + H+ (R13403, EC 1.1.1.441). Catalysed by polyprenol dehydrogenase [NAD(P)H]: DHRSX.

## Interactions and regulation (reference wiring, genes placed by orthology)
  MAN1B1 is linked to MAN1A2/MAN1A1/MAN1C1 (relation type not given).
  MAN1A2/MAN1A1/MAN1C1 is linked to MGAT1 (relation type not given).

## Other genes on the map
  ST6GAL2 (117020133): beta-galactoside alpha-2,6-sialyltransferase 2 [K00779; EC 2.4.3.1]

## Modules complete in this genome
  N-glycan precursor biosynthesis (M00055)
  N-glycosylation by oligosaccharyltransferase (M00072)
  N-glycan precursor trimming (M00073)
  N-glycan biosynthesis, complex type (M00075)
